Pantothenate and CoA biosynthesis in unclassified ML615J-28 Tenericutes (metagenomic species pangenome msp_1999)
Subsystem of Gut microbiome atlas model msp_1999, a genome-scale metabolic model of unclassified ML615J-28 Tenericutes (metagenomic species pangenome msp_1999). It holds 7 reactions.
The model file names no subsystems; reactions are grouped by the subsystem or pathway that their identifiers have in BiGG, VMH, KEGG or MetaCyc, so a group may be only a fragment of its pathway.

1. ATP:pantothenate 4'-phosphotransferase (rxn02128), EC 2.7.1.33, 2.7.1.34
   ATP + Pantetheine → ADP + Phosphopantetheine  (cytosol)

2. ATP:pantetheine-4'-phosphate adenylyltransferase (rxn02175), EC 2.7.7.3
   ATP + Phosphopantetheine ⇌ PPi + Dephospho-CoA  (cytosol)

3. ATP:dephospho-CoA 3'-phosphotransferase (rxn00100), EC 2.7.1.24
   ATP + Dephospho-CoA → ADP + CoA  (cytosol)

4. ATP:pantothenate 4'-phosphotransferase (rxn03047), EC 2.7.1.33
   ATP + N-Pantothenoylcysteine ⇌ ADP + (R)-4'-Phosphopantothenoyl-L-cysteine  (cytosol)

5. N-[(R)-4'-Phosphopantothenoyl]-L-cysteine carboxy-lyase (rxn02341), EC 4.1.1.36
   H+ + (R)-4'-Phosphopantothenoyl-L-cysteine → CO2 + Phosphopantetheine  (cytosol)

6. CoA:apo-[acyl-carrier-protein] pantetheinephosphotransferase (rxn06023), EC 2.7.8.7
   CoA + apo-ACP → Adenosine 3-5-bisphosphate + ACP  (cytosol)

7. ATP:pantothenate 4'-phosphotransferase (rxn12510), EC 2.7.1.33
   ATP + PAN → ADP + 4-phosphopantothenate  (cytosol)